Organism: Marinobacterium lutimaris. Proteins placed by automatic annotation (unreviewed entries).

Sub-pathway: KDO(2)-lipid A from CMP-3-deoxy-D-manno-octulosonate and lipid IV(A)
Step 3 of 4: Kdo2-lipid IVA acyltransferase (EC 2.3.1.241). Genes: lpxL (SAMN05444390_105376, A0A1H6DCN0)
  an alpha-Kdo-(2->4)-alpha-Kdo-(2->6)-lipid IVA + a fatty acyl-[ACP] = an alpha-Kdo-(2->4)-alpha-Kdo-(2->6)-(acyl)-lipid IVA + holo-[ACP] [RHEA:69396]

Not placed at a step:
Other members. Genes: acpP (SAMN05444390_101907, A0A1H5W0Q9)

Pathway: KDO(2)-lipid A biosynthesis (glycolipid biosynthesis) in Marinobacterium lutimaris.
